A KEGG organism pathway
Organism: Thermophilibacter immobilis (Prokaryotes > Bacteria > Actinomycetota > Thermophilibacter)
The steps and any description are KEGG's general ones. This genome's genes are matched to them by orthology.
Only part of this genome's gene assignments is listed here.

[Interactions and regulation (reference wiring, genes placed by orthology)]
- INP52_03650 [iscS]/INP52_04965 [iscS]/INP52_05130 [iscS] activates thiI.

[Genes]
- mnmA (INP52_03655): tRNA 2-thiouridine(34) synthase MnmA [K00566; EC 2.8.1.13]
- thiI (INP52_04500): tRNA 4-thiouridine(8) synthase ThiI [K03151; EC 2.8.1.4]
- moaC (INP52_07235): cyclic pyranopterin monophosphate synthase MoaC [K03637; EC 4.6.1.17]
- moaA (INP52_07240): GTP 3',8-cyclase MoaA [K03639; EC 4.1.99.22]
- INP52_07225: MogA\/MoaB family molybdenum cofactor biosynthesis protein [K03831; EC 2.7.7.75]
- INP52_03650: cysteine desulfurase [K04487; EC 2.8.1.7]
- INP52_04965: cysteine desulfurase [K04487; EC 2.8.1.7]
- INP52_05130: cysteine desulfurase [K04487; EC 2.8.1.7]

Name of this pathway: Sulfur relay system - Thermophilibacter immobilis
KEGG pathway tio04122
Class: Genetic Information Processing > Folding, sorting and degradation

Ubiquitin and ubiquitin-like proteins (Ubls) are signalling messengers that control many cellular functions, such as cell proliferation, apoptosis, and DNA repair. It is suggested that Ub-protein modification evolved from prokaryotic sulfurtransfer systems. Molybdenum cofactor (Moco) and thiamin are sulfur-containing cofactors whose biosynthesis includes a key sulfur transfer step that uses unique sulfur carrier proteins, MoaD and ThiS. Ubiquitin, MoaD, and ThiS are all structurally related proteins whose C-termini are activated through adenylation by homologous E1-like enzymes. s2T biosynthesis may share similar chemistry with Moco and thiamin synthesis. In Saccharomyces cerevisiae, Urm1 and Uba4 function as part of a ubl protein conjugation system, though they have sequence homology to bacterial sulfur-transfer enzymes and the ability to function in sulfur transfer.
